Oxidative phosphorylation in Halalkalibacter okhensis

Class: Energy metabolism. Proteins placed by automatic annotation (unreviewed entries).

Member: cytochrome-c oxidase (EC 7.1.1.9). Genes: LQ50_06895 (A0A0B0IE12)
  4 Fe(II)-[cytochrome c] + O2 + 8 H(+)(in) = 4 Fe(III)-[cytochrome c] + 2 H2O + 4 H(+)(out) [RHEA:11436]
